# Butanoate metabolism - Bacillus cereus biovar anthracis CI
KEGG pathway bal00650
Organism: Bacillus cereus biovar anthracis CI (Prokaryotes > Bacteria > Bacilli > Bacillus)
The steps and any description are KEGG's general ones. This genome's genes are matched to them by orthology.
Class: Metabolism > Carbohydrate metabolism

## GABA (gamma-Aminobutyrate) shunt (module M00027, partly present)
(1) L-Glutamate => 4-Aminobutanoate. Reaction R00261. No gene is listed for this step.
(2) 4-Aminobutanoate <=> Succinate semialdehyde. 4-Aminobutanoate + 2-Oxoglutarate <=> Succinate semialdehyde + L-Glutamate (R01648, EC 2.6.1.19). Catalysed by 4-aminobutyrate aminotransferase / (S)-3-amino-2-methylpropionate transaminase / 5-aminovalerate transaminase: gabT (BACI_c03710).
(3) Succinate semialdehyde => Succinate. Succinate semialdehyde + NAD+ + H2O <=> Succinate + NADH + H+ (R00713, EC 1.2.1.16). Catalysed by succinate-semialdehyde dehydrogenase / glutarate-semialdehyde dehydrogenase: gadD (BACI_c03730). Alternatively: Succinate semialdehyde + NADP+ + H2O <=> Succinate + NADPH + H+ (R00714, EC 1.2.1.16, 1.2.1.79). Catalysed by succinate-semialdehyde dehydrogenase / glutarate-semialdehyde dehydrogenase: gadD.

## Ketone body biosynthesis, acetyl-CoA => acetoacetate/3-hydroxybutyrate/acetone (module M00088, partly present)
(1) Acetyl-CoA <=> Acetoacetyl-CoA. 2 Acetyl-CoA <=> CoA + Acetoacetyl-CoA (R00238, EC 2.3.1.9). Catalysed by acetyl-CoA C-acetyltransferase: BACI_c35720, thlA (BACI_c39880), atoB (BACI_c53390).
(2) Acetoacetyl-CoA + Acetyl-CoA => (S)-3-Hydroxy-3-methylglutaryl-CoA. Reaction R01978. No gene is listed for this step.
(3) (S)-3-Hydroxy-3-methylglutaryl-CoA => Acetoacetate + Acetyl-CoA. (S)-3-Hydroxy-3-methylglutaryl-CoA <=> Acetyl-CoA + Acetoacetate (R01360, EC 4.1.3.4). Catalysed by hydroxymethylglutaryl-CoA lyase: mvaB (BACI_c25200).
(4) Acetoacetate <=> (R)-3-Hydroxybutanoate. (R)-3-Hydroxybutanoate + NAD+ <=> Acetoacetate + NADH + H+ (R01361, EC 1.1.1.30). Catalysed by 3-hydroxybutyrate dehydrogenase: BACI_c39970.
(5) From the product of step 3: Acetoacetate => Acetone. Reaction R01366. No gene is listed for this step.

## Further reactions
Acetoacetyl-CoA <=> Acetoacetate. Acetoacetyl-CoA + Acetate <=> Acetoacetate + Acetyl-CoA (R01359, EC 2.8.3.8). Catalysed by acetate CoA/acetoacetate CoA-transferase alpha subunit: atoD (BACI_c22560); acetate CoA/acetoacetate CoA-transferase beta subunit: atoA (BACI_c22570).
Succinate <=> Fumarate. Quinone + Succinate <=> Hydroquinone + Fumarate (R02164, EC 1.3.5.1). Catalysed by succinate dehydrogenase flavoprotein subunit: sdhA2 (BACI_c45090); succinate dehydrogenase iron-sulfur subunit: sdhB2 (BACI_c45080); succinate dehydrogenase cytochrome b subunit: sdhC (BACI_c45100).
Pyruvate => Acetyl-CoA. Acetyl-CoA + Formate <=> CoA + Pyruvate (R00212, EC 2.3.1.54). Catalysed by formate C-acetyltransferase: pflB (BACI_c05030).
Pyruvate => (S)-2-Acetolactate. (S)-2-Acetolactate + CO2 <=> 2 Pyruvate (R00226, EC 2.2.1.6). Catalysed by acetolactate synthase I/II/III large subunit: alsS1 (BACI_c09110), alsS2 (BACI_c14360), ilvB'' (BACI_c18370); acetolactate synthase I/III small subunit: ilvH (BACI_c14370).
(S)-2-Acetolactate => (R)-Acetoin. (S)-2-Acetolactate <=> (R)-Acetoin + CO2 (R02948, EC 4.1.1.5). Catalysed by acetolactate decarboxylase: alsD (BACI_c09120).
(R)-Acetoin <=> (R,R)-Butane-2,3-diol. (R,R)-Butane-2,3-diol + NAD+ <=> (R)-Acetoin + NADH + H+ (R02946, EC 1.1.1.4). Catalysed by (R,R)-butanediol dehydrogenase / meso-butanediol dehydrogenase / diacetyl reductase: adhB1 (BACI_c06830), BACI_c08860.
Diacetyl => (R)-Acetoin. (R)-Acetoin + NAD+ <=> Diacetyl + NADH + H+ (R02855, EC 1.1.1.303). Catalysed by (R,R)-butanediol dehydrogenase / meso-butanediol dehydrogenase / diacetyl reductase: adhB1, BACI_c08860.
Pyruvate => Acetyl-CoA. 2 Reduced ferredoxin + Acetyl-CoA + CO2 + 2 H+ <=> 2 Oxidized ferredoxin + Pyruvate + CoA (R01196, EC 1.2.7.11). Catalysed by 2-oxoglutarate/2-oxoacid ferredoxin oxidoreductase subunit alpha: porA (BACI_c37240); 2-oxoglutarate/2-oxoacid ferredoxin oxidoreductase subunit beta: porB (BACI_c37230).
Butanal => Butanoyl-CoA. Butanal + CoA + NAD+ <=> Butanoyl-CoA + NADH + H+ (R01172, EC 1.2.1.10). Catalysed by acetaldehyde dehydrogenase / alcohol dehydrogenase: BACI_c43570.
Butanoyl-CoA <=> Butanoylphosphate. Butanoyl-CoA + Orthophosphate <=> CoA + Butanoylphosphate (R01174, EC 2.3.1.19). Catalysed by phosphate butyryltransferase: ptb (BACI_c41320).
Butanoyl-CoA => Crotonoyl-CoA. Butanoyl-CoA + FAD <=> FADH2 + Crotonoyl-CoA (R01175, EC 1.3.8.1). Catalysed by butyryl-CoA dehydrogenase: BACI_c53360.
Butanoyl-CoA <=> Butanoic acid. Butanoyl-CoA + Acetate <=> Butanoic acid + Acetyl-CoA (R01179, EC 2.8.3.8). Catalysed by acetate CoA/acetoacetate CoA-transferase alpha subunit: atoD; acetate CoA/acetoacetate CoA-transferase beta subunit: atoA.
Butanoic acid <=> Butanoylphosphate. ATP + Butanoic acid <=> ADP + Butanoylphosphate (R01688, EC 2.7.2.7). Catalysed by butyrate kinase: ackA1 (BACI_c41300).
Crotonoyl-CoA <=> (S)-3-Hydroxybutanoyl-CoA. (S)-3-Hydroxybutanoyl-CoA <=> Crotonoyl-CoA + H2O (R03026, EC 4.2.1.150). Catalysed by short-chain-enoyl-CoA hydratase: BACI_c25210, BACI_c29250, caiD (BACI_c34710).
(S)-3-Hydroxybutanoyl-CoA <=> Acetoacetyl-CoA. (S)-3-Hydroxybutanoyl-CoA + NAD+ <=> Acetoacetyl-CoA + NADH + H+ (R01975, EC 1.1.1.35). Catalysed by 3-hydroxyacyl-CoA dehydrogenase: fadB (BACI_c50160).
(S)-3-Hydroxybutanoyl-CoA <=> Acetoacetyl-CoA. (S)-3-Hydroxybutanoyl-CoA + NADP+ <=> Acetoacetyl-CoA + NADPH + H+ (R01976, EC 1.1.1.157). Catalysed by 3-hydroxybutyryl-CoA dehydrogenase: hbd (BACI_c53380).
(R)-3-Hydroxybutanoyl-CoA <=> Acetoacetyl-CoA. (R)-3-Hydroxybutanoyl-CoA + NADP+ <=> Acetoacetyl-CoA + NADPH + H+ (R01977, EC 1.1.1.36). Catalysed by acetoacetyl-CoA reductase: fabG2 (BACI_c13500).
(R)-3-Hydroxybutanoyl-CoA <=> Crotonoyl-CoA. (R)-3-Hydroxybutanoyl-CoA <=> Crotonoyl-CoA + H2O (R03027, EC 4.2.1.55). Catalysed by 3-hydroxybutyryl-CoA dehydratase: dehydratase (BACI_c13460).
(R)-3-Hydroxybutanoyl-CoA <=> Poly-beta-hydroxybutyrate. n (R)-3-Hydroxybutanoyl-CoA <=> Poly-beta-hydroxybutyrate + n CoA (R04254, EC 2.3.1.304). Catalysed by poly[(R)-3-hydroxyalkanoate] polymerase subunit PhaC: phaC (BACI_c13510).
Succinyl-CoA <=> Succinate. Succinyl-CoA + Acetate <=> Acetyl-CoA + Succinate (R10343, EC 2.8.3.18). Catalysed by succinyl-CoA:acetate CoA-transferase: BACI_c18490.
meso-2,3-Butanediol <=> (S)-Acetoin. meso-2,3-Butanediol + NAD+ <=> (S)-Acetoin + NADH + H+ (R10504, EC 1.1.1.-). Catalysed by (R,R)-butanediol dehydrogenase / meso-butanediol dehydrogenase / diacetyl reductase: adhB1, BACI_c08860.
